Proteasomal Pup-dependent pathway in Zhihengliuella halotolerans

Class: Protein degradation. Proteins placed by automatic annotation (unreviewed entries).

Other members. Genes: pup (EV380_0976, A0A4Q8AB81), pafA (EV380_0975, A0A4V2G9S1)
